Organism: Quercus lobata
Source: MapMan bin assignment (PLAZA 5.0)

Genes assigned to this bin (1):
- LOC115952978 (DNA glycosylase/AP lyase ROS1-like)

MapMan bin: DNA damage response > base excision repair (BER) > bifunctional DNA glycosylase/lyase (ROS1)
Identifier: 14.5.4
Parent bin: DNA damage response > base excision repair (BER)
